A KEGG organism pathway
Organism: Desulfoluna limicola (Prokaryotes > Bacteria > Thermodesulfobacteriota > Desulfoluna)
Derived from the reference map by orthology, which does not show that the pathway is active here.

## Reactions
* UDP-N-acetyl-alpha-D-glucosamine => UDP-N-acetyl-3-(1-carboxyvinyl)-D-glucosamine. Phosphoenolpyruvate + UDP-N-acetyl-alpha-D-glucosamine <=> UDP-N-acetyl-3-(1-carboxyvinyl)-D-glucosamine + Orthophosphate (R00660, EC 2.5.1.7). Catalysed by UDP-N-acetylglucosamine 1-carboxyvinyltransferase: murA (DSLASN_41990).
* UDP-N-acetyl-3-(1-carboxyvinyl)-D-glucosamine => UDP-N-acetylmuramate. UDP-N-acetylmuramate + NAD+ <=> UDP-N-acetyl-3-(1-carboxyvinyl)-D-glucosamine + NADH + H+ (R03191, EC 1.3.1.98). Catalysed by UDP-N-acetylmuramate dehydrogenase: murB (DSLASN_00920).
* UDP-N-acetylmuramate => UDP-N-acetylmuramoyl-L-alanine. ATP + UDP-N-acetylmuramate + L-Alanine <=> ADP + Orthophosphate + UDP-N-acetylmuramoyl-L-alanine (R03193, EC 6.3.2.8). Catalysed by UDP-N-acetylmuramate--alanine ligase: murC (DSLASN_00930).
* UDP-N-acetylmuramoyl-L-alanine => UDP-N-acetylmuramoyl-L-alanyl-D-glutamate. ATP + UDP-N-acetylmuramoyl-L-alanine + D-Glutamate <=> ADP + Orthophosphate + UDP-N-acetylmuramoyl-L-alanyl-D-glutamate (R02783, EC 6.3.2.9). Catalysed by UDP-N-acetylmuramoylalanine--D-glutamate ligase: murD (DSLASN_00960).
* UDP-N-acetylmuramoyl-L-alanyl-gamma-D-glutamyl-L-lysine + D-Alanyl-D-alanine => UDPMurNAc(oyl-L-Ala-D-gamma-Glu-L-Lys-D-Ala-D-Ala). ATP + UDP-N-acetylmuramoyl-L-alanyl-gamma-D-glutamyl-L-lysine + D-Alanyl-D-alanine <=> ADP + Orthophosphate + UDPMurNAc(oyl-L-Ala-D-gamma-Glu-L-Lys-D-Ala-D-Ala) (R04573, EC 6.3.2.10). Catalysed by UDP-N-acetylmuramoyl-tripeptide--D-alanyl-D-alanine ligase: murF (DSLASN_00980).
* UDPMurNAc(oyl-L-Ala-D-gamma-Glu-L-Lys-D-Ala-D-Ala) + di-trans,poly-cis-Undecaprenyl phosphate => MurAc(oyl-L-Ala-D-gamma-Glu-L-Lys-D-Ala-D-Ala)-diphospho-undecaprenol. UDPMurNAc(oyl-L-Ala-D-gamma-Glu-L-Lys-D-Ala-D-Ala) + di-trans,poly-cis-Undecaprenyl phosphate <=> UMP + MurAc(oyl-L-Ala-D-gamma-Glu-L-Lys-D-Ala-D-Ala)-diphospho-undecaprenol (R05629, EC 2.7.8.13). Catalysed by phospho-N-acetylmuramoyl-pentapeptide-transferase: mraY (DSLASN_00970).
* MurAc(oyl-L-Ala-D-gamma-Glu-L-Lys-D-Ala-D-Ala)-diphospho-undecaprenol => Undecaprenyl-diphospho-N-acetylmuramoyl-(N-acetylglucosamine)-L-alanyl-gamma-D-glutamyl-L-lysyl-D-alanyl-D-alanine. MurAc(oyl-L-Ala-D-gamma-Glu-L-Lys-D-Ala-D-Ala)-diphospho-undecaprenol + UDP-N-acetyl-alpha-D-glucosamine <=> Undecaprenyl-diphospho-N-acetylmuramoyl-(N-acetylglucosamine)-L-alanyl-gamma-D-glutamyl-L-lysyl-D-alanyl-D-alanine + UDP (R05662, EC 2.4.1.227). Catalysed by UDP-N-acetylglucosamine--N-acetylmuramyl-(pentapeptide) pyrophosphoryl-undecaprenol N-acetylglucosamine transferase: murG (DSLASN_00940).
* UDP-N-acetylmuramoyl-L-alanyl-D-glutamate => UDP-N-acetylmuramoyl-L-alanyl-gamma-D-glutamyl-meso-2,6-diaminopimelate. ATP + UDP-N-acetylmuramoyl-L-alanyl-D-glutamate + meso-2,6-Diaminoheptanedioate <=> ADP + Orthophosphate + UDP-N-acetylmuramoyl-L-alanyl-gamma-D-glutamyl-meso-2,6-diaminopimelate (R02788, EC 6.3.2.13). Catalysed by UDP-N-acetylmuramoyl-L-alanyl-D-glutamate--2,6-diaminopimelate ligase: murE (DSLASN_00990).
* UDP-N-acetylmuramoyl-L-alanyl-gamma-D-glutamyl-meso-2,6-diaminopimelate + D-Alanyl-D-alanine => UDP-N-acetylmuramoyl-L-alanyl-D-glutamyl-6-carboxy-L-lysyl-D-alanyl-D-alanine. ATP + UDP-N-acetylmuramoyl-L-alanyl-gamma-D-glutamyl-meso-2,6-diaminopimelate + D-Alanyl-D-alanine <=> ADP + Orthophosphate + UDP-N-acetylmuramoyl-L-alanyl-D-glutamyl-6-carboxy-L-lysyl-D-alanyl-D-alanine (R04617, EC 6.3.2.10). Catalysed by UDP-N-acetylmuramoyl-tripeptide--D-alanyl-D-alanine ligase: murF.
* UDP-N-acetylmuramoyl-L-alanyl-D-glutamyl-6-carboxy-L-lysyl-D-alanyl-D-alanine + di-trans,poly-cis-Undecaprenyl phosphate => Undecaprenyl-diphospho-N-acetylmuramoyl-L-alanyl-D-glutamyl-meso-2,6-diaminopimeloyl-D-alanyl-D-alanine. UDP-N-acetylmuramoyl-L-alanyl-D-glutamyl-6-carboxy-L-lysyl-D-alanyl-D-alanine + di-trans,poly-cis-Undecaprenyl phosphate <=> UMP + Undecaprenyl-diphospho-N-acetylmuramoyl-L-alanyl-D-glutamyl-meso-2,6-diaminopimeloyl-D-alanyl-D-alanine (R05630, EC 2.7.8.13). Catalysed by phospho-N-acetylmuramoyl-pentapeptide-transferase: mraY.
* Undecaprenyl-diphospho-N-acetylmuramoyl-L-alanyl-D-glutamyl-meso-2,6-diaminopimeloyl-D-alanyl-D-alanine => Undecaprenyl-diphospho-N-acetylmuramoyl-(N-acetylglucosamine)-L-alanyl-D-glutamyl-meso-2,6-diaminopimeloyl-D-alanyl-D-alanine. Undecaprenyl-diphospho-N-acetylmuramoyl-L-alanyl-D-glutamyl-meso-2,6-diaminopimeloyl-D-alanyl-D-alanine + UDP-N-acetyl-alpha-D-glucosamine <=> Undecaprenyl-diphospho-N-acetylmuramoyl-(N-acetylglucosamine)-L-alanyl-D-glutamyl-meso-2,6-diaminopimeloyl-D-alanyl-D-alanine + UDP (R05032, EC 2.4.1.227). Catalysed by UDP-N-acetylglucosamine--N-acetylmuramyl-(pentapeptide) pyrophosphoryl-undecaprenol N-acetylglucosamine transferase: murG.
* UDP-N-acetyl-3-(1-carboxyvinyl)-D-glucosamine => UDP-N-acetylmuramate. UDP-N-acetylmuramate + NADP+ <=> UDP-N-acetyl-3-(1-carboxyvinyl)-D-glucosamine + NADPH + H+ (R03192, EC 1.3.1.98). Catalysed by UDP-N-acetylmuramate dehydrogenase: murB.
* D-Alanine <=> D-Alanyl-D-alanine. ATP + 2 D-Alanine <=> ADP + Orthophosphate + D-Alanyl-D-alanine (R01150, EC 6.3.2.4). Catalysed by D-alanine-D-alanine ligase: ddl (DSLASN_00720), DSLASN_01180, DSLASN_07520.
* trans,trans-Farnesyl diphosphate => di-trans,poly-cis-Undecaprenyl diphosphate. trans,trans-Farnesyl diphosphate + 8 Isopentenyl diphosphate <=> di-trans,poly-cis-Undecaprenyl diphosphate + 8 Diphosphate (R06447, EC 2.5.1.31). Catalysed by undecaprenyl diphosphate synthase: uppS (DSLASN_48810).
* di-trans,poly-cis-Undecaprenyl diphosphate => di-trans,poly-cis-Undecaprenyl phosphate. di-trans,poly-cis-Undecaprenyl diphosphate + H2O <=> di-trans,poly-cis-Undecaprenyl phosphate + Orthophosphate (R05627, EC 3.6.1.27). Catalysed by undecaprenyl-diphosphatase: uppP (DSLASN_38590).

## Other genes on the map
* DSLASN_28150: penicillin-binding protein [K05366; EC 2.4.99.28, 3.4.16.4]
* DSLASN_34630: penicillin-binding protein [K05366; EC 2.4.99.28, 3.4.16.4]
* mrcB (DSLASN_13600): penicillin-binding protein 1B [K05365; EC 2.4.99.28, 3.4.16.4]
* pbpC_1 (DSLASN_19910): penicillin-binding protein 1C [K05367; EC 2.4.99.28]
* pbpC_2 (DSLASN_31800): penicillin-binding protein 1C [K05367; EC 2.4.99.28]
* ftsW (DSLASN_00950): putative lipid II flippase FtsW [K03588; EC 2.4.99.28]
* rodA (DSLASN_41790): rod shape-determining protein RodA [K05837; EC 2.4.99.28]
* mrdA (DSLASN_41780): penicillin-binding protein 2 [K05515; EC 3.4.16.4]
* ftsI (DSLASN_01000): penicillin-binding protein [K03587; EC 3.4.16.4]
* DSLASN_22300: hypothetical protein [K05364]
* dacB (DSLASN_14340): peptidase M15 [K07259; EC 3.4.16.4, 3.4.21.-]

This pathway is Peptidoglycan biosynthesis - Desulfoluna limicola.
KEGG pathway dek00550
Class: Metabolism > Glycan biosynthesis and metabolism
